L-arginine biosynthesis in Hafnia alvei FB1

Class: Amino-acid biosynthesis. Proteins placed by automatic annotation (unreviewed entries).

Sub-pathway: L-ornithine from N(2)-acetyl-L-ornithine (linear)
Step 1 of 1: acetylornithine deacetylase (EC 3.5.1.16). Genes: argE (AT03_01480, A0A097QXI5)
  N(2)-acetyl-L-ornithine + H2O = L-ornithine + acetate [RHEA:15941]

Sub-pathway: N(2)-acetyl-L-ornithine from L-glutamate
Step 1 of 4: amino-acid N-acetyltransferase (EC 2.3.1.1). Genes: argA (AT03_17590, A0A097R5L2)
  L-glutamate + acetyl-CoA = N-acetyl-L-glutamate + CoA + H(+) [RHEA:24292]
Step 2 of 4: acetylglutamate kinase (EC 2.7.2.8). Genes: argB (AT03_01490, A0A097QXI9)
  N-acetyl-L-glutamate + ATP = N-acetyl-L-glutamyl 5-phosphate + ADP [RHEA:14629]
Step 3 of 4: N-acetyl-gamma-glutamyl-phosphate reductase (EC 1.2.1.38). Genes: argC (AT03_01485, A0A097QXP4)
  N-acetyl-L-glutamate 5-semialdehyde + phosphate + NADP(+) = N-acetyl-L-glutamyl 5-phosphate + NADPH + H(+) [RHEA:21588]
Step 4 of 4: acetylornithine transaminase (EC 2.6.1.11); succinyldiaminopimelate transaminase (EC 2.6.1.17). Genes: argD (AT03_20470, A0A097R720)
  N(2)-acetyl-L-ornithine + 2-oxoglutarate = N-acetyl-L-glutamate 5-semialdehyde + L-glutamate [RHEA:18049]
  N-succinyl-(2S,6S)-2,6-diaminopimelate + 2-oxoglutarate = (S)-2-succinylamino-6-oxoheptanedioate + L-glutamate [RHEA:11960]

Sub-pathway: carbamoyl phosphate from bicarbonate
Step 1 of 1: carbamoyl-phosphate synthase (glutamine-hydrolyzing) (EC 6.3.5.5). Genes: carA (AT03_18425, A0A097R644)
  hydrogencarbonate + L-glutamine + 2 ATP + H2O = carbamoyl phosphate + L-glutamate + 2 ADP + phosphate + 2 H(+) [RHEA:18633]
  L-glutamine + H2O = L-glutamate + NH4(+) [RHEA:15889]
Step 1 of 1: carbamoyl-phosphate synthase (glutamine-hydrolyzing) (EC 6.3.5.5); carbamoyl-phosphate synthase (ammonia) (EC 6.3.4.16). Genes: carB (AT03_18420, A0A097R621)
  hydrogencarbonate + L-glutamine + 2 ATP + H2O = carbamoyl phosphate + L-glutamate + 2 ADP + phosphate + 2 H(+) [RHEA:18633]
  hydrogencarbonate + NH4(+) + 2 ATP = carbamoyl phosphate + 2 ADP + phosphate + 2 H(+) [RHEA:18029]

Sub-pathway: L-arginine from L-ornithine and carbamoyl phosphate
Step 2 of 3: argininosuccinate synthase (EC 6.3.4.5). Genes: argG (AT03_01495, A0A097QXJ5)
  L-citrulline + L-aspartate + ATP = 2-(N(omega)-L-arginino)succinate + AMP + diphosphate + H(+) [RHEA:10932]
Step 3 of 3: argininosuccinate lyase (EC 4.3.2.1). Genes: argH (AT03_01500, A0A097QXK2)
  2-(N(omega)-L-arginino)succinate = fumarate + L-arginine [RHEA:24020]

Not placed at a step:
Other members. Genes: argR (AT03_03375, A0A097QYF3)
